Organism: Pseudomonas corrugata. Proteins placed by automatic annotation (unreviewed entries).

Sub-pathway: AMP from IMP
Step 1 of 2: adenylosuccinate synthase (EC 6.3.4.4). Genes: purA (ALQ77_01177, A0A3M3F244)
  IMP + L-aspartate + GTP = N(6)-(1,2-dicarboxyethyl)-AMP + GDP + phosphate + 2 H(+) [RHEA:15753]
Step 2 of 2: adenylosuccinate lyase (EC 4.3.2.2). Genes: ALQ77_04853 (A0A3M3EH05)
  (2S)-2-[5-amino-1-(5-phospho-beta-D-ribosyl)imidazole-4-carboxamido]succinate = 5-amino-1-(5-phospho-beta-D-ribosyl)imidazole-4-carboxamide + fumarate [RHEA:23920]
  N(6)-(1,2-dicarboxyethyl)-AMP = fumarate + AMP [RHEA:16853]

Pathway: AMP biosynthesis via de novo pathway (purine metabolism) in Pseudomonas corrugata.
